Prephenate biosynthesis in Rhodococcus wratislaviensis NBRC 100605

Class: Metabolic intermediate biosynthesis. Proteins placed by automatic annotation (unreviewed entries).

Sub-pathway: prephenate from chorismate
Step 1 of 1: chorismate mutase (EC 5.4.99.5). Genes: RW1_033_01090 (X0PUJ1)
  chorismate = prephenate [RHEA:13897]
